Organism: Streptomyces xinghaiensis. Proteins placed by automatic annotation (unreviewed entries).

Sub-pathway: L-glutamate 5-semialdehyde from L-glutamate
Step 1 of 2: glutamate 5-kinase (EC 2.7.2.11). Genes: proB (SFRA_000560, A0A3M8FG30)
  L-glutamate + ATP = L-glutamyl 5-phosphate + ADP [RHEA:14877]
Step 2 of 2: glutamate-5-semialdehyde dehydrogenase (EC 1.2.1.41). Genes: proA (SFRA_000570, A0A3R7IYV8)
  L-glutamate 5-semialdehyde + phosphate + NADP(+) = L-glutamyl 5-phosphate + NADPH + H(+) [RHEA:19541]

Sub-pathway: L-proline from L-glutamate 5-semialdehyde
Step 1 of 1: pyrroline-5-carboxylate reductase (EC 1.5.1.2). Genes: proC (SFRA_017415, A0A3M8F8R7)
  L-proline + NADP(+) = (S)-1-pyrroline-5-carboxylate + NADPH + 2 H(+) [RHEA:14109]
  L-proline + NAD(+) = (S)-1-pyrroline-5-carboxylate + NADH + 2 H(+) [RHEA:14105]

Not placed at a step:
Other members. Genes: rocD (SFRA_019925, A0A3R7I574)

Pathway: L-proline biosynthesis (amino-acid biosynthesis) in Streptomyces xinghaiensis.
